IMP biosynthesis via de novo pathway in Streptomyces monashensis

Class: Purine metabolism. Proteins placed by automatic annotation (unreviewed entries).

Sub-pathway: IMP from 5-formamido-1-(5-phospho-D-ribosyl)imidazole-4-carboxamide
Step 1 of 1: IMP cyclohydrolase (EC 3.5.4.10); phosphoribosylaminoimidazolecarboxamide formyltransferase (EC 2.1.2.3). Genes: purH (BIV23_14125, A0A1S2QHL9)
  IMP + H2O = 5-formamido-1-(5-phospho-D-ribosyl)imidazole-4-carboxamide [RHEA:18445]
  (6R)-10-formyltetrahydrofolate + 5-amino-1-(5-phospho-beta-D-ribosyl)imidazole-4-carboxamide = 5-formamido-1-(5-phospho-D-ribosyl)imidazole-4-carboxamide + (6S)-5,6,7,8-tetrahydrofolate [RHEA:22192]

Sub-pathway: N(1)-(5-phospho-D-ribosyl)glycinamide from 5-phospho-alpha-D-ribose 1-diphosphate
Step 1 of 2: amidophosphoribosyltransferase (EC 2.4.2.14). Genes: purF (BIV23_11525, A0A1S2QKK7)
  5-phospho-beta-D-ribosylamine + L-glutamate + diphosphate = 5-phospho-alpha-D-ribose 1-diphosphate + L-glutamine + H2O [RHEA:14905]
Step 2 of 2: phosphoribosylamine--glycine ligase (EC 6.3.4.13). Genes: purD (BIV23_11435, A0A1S2QID1)
  5-phospho-beta-D-ribosylamine + glycine + ATP = N(1)-(5-phospho-beta-D-ribosyl)glycinamide + ADP + phosphate + H(+) [RHEA:17453]

Sub-pathway: N(2)-formyl-N(1)-(5-phospho-D-ribosyl)glycinamide from N(1)-(5-phospho-D-ribosyl)glycinamide (10-formyl THF route)
Step 1 of 1: phosphoribosylglycinamide formyltransferase 1 (EC 2.1.2.2). Genes: purN (BIV23_14120, A0A1S2QHW2)
  N(1)-(5-phospho-beta-D-ribosyl)glycinamide + (6R)-10-formyltetrahydrofolate = N(2)-formyl-N(1)-(5-phospho-beta-D-ribosyl)glycinamide + (6S)-5,6,7,8-tetrahydrofolate + H(+) [RHEA:15053]

Sub-pathway: 5-amino-1-(5-phospho-D-ribosyl)imidazole from N(2)-formyl-N(1)-(5-phospho-D-ribosyl)glycinamide
Step 1 of 2: phosphoribosylformylglycinamidine synthase (EC 6.3.5.3). Genes: purS (BIV23_11495, A0A1S2QIC8), purL (BIV23_11505, A0A1S2QIE3)
  N(2)-formyl-N(1)-(5-phospho-beta-D-ribosyl)glycinamide + L-glutamine + ATP + H2O = 2-formamido-N(1)-(5-O-phospho-beta-D-ribosyl)acetamidine + L-glutamate + ADP + phosphate + H(+) [RHEA:17129]
Step 1 of 2: phosphoribosylformylglycinamidine synthase (EC 6.3.5.3); glutaminase (EC 3.5.1.2). Genes: purQ (BIV23_11500, A0A1S2QJY6)
  N(2)-formyl-N(1)-(5-phospho-beta-D-ribosyl)glycinamide + L-glutamine + ATP + H2O = 2-formamido-N(1)-(5-O-phospho-beta-D-ribosyl)acetamidine + L-glutamate + ADP + phosphate + H(+) [RHEA:17129]
  L-glutamine + H2O = L-glutamate + NH4(+) [RHEA:15889]
Step 2 of 2: phosphoribosylformylglycinamidine cyclo-ligase (EC 6.3.3.1). Genes: purM (BIV23_11530, A0A1S2QKD2)
  2-formamido-N(1)-(5-O-phospho-beta-D-ribosyl)acetamidine + ATP = 5-amino-1-(5-phospho-beta-D-ribosyl)imidazole + ADP + phosphate + H(+) [RHEA:23032]

Sub-pathway: 5-amino-1-(5-phospho-D-ribosyl)imidazole-4-carboxylate from 5-amino-1-(5-phospho-D-ribosyl)imidazole (N5-CAIR route)
Step 1 of 2: 5-(carboxyamino)imidazole ribonucleotide synthase (EC 6.3.4.18). Genes: purK (BIV23_04645, A0A1S2QPH0)
  5-amino-1-(5-phospho-beta-D-ribosyl)imidazole + hydrogencarbonate + ATP = 5-carboxyamino-1-(5-phospho-D-ribosyl)imidazole + ADP + phosphate + 2 H(+) [RHEA:19317]
Step 2 of 2: 5-(carboxyamino)imidazole ribonucleotide mutase (EC 5.4.99.18). Genes: purE (BIV23_04650, A0A1S2QNZ3)
  5-carboxyamino-1-(5-phospho-D-ribosyl)imidazole + H(+) = 5-amino-1-(5-phospho-D-ribosyl)imidazole-4-carboxylate [RHEA:13193]

Sub-pathway: 5-amino-1-(5-phospho-D-ribosyl)imidazole-4-carboxamide from 5-amino-1-(5-phospho-D-ribosyl)imidazole-4-carboxylate
Step 1 of 2: phosphoribosylaminoimidazolesuccinocarboxamide synthase (EC 6.3.2.6). Genes: purC (BIV23_11450, A0A1S2QKJ9)
  5-amino-1-(5-phospho-D-ribosyl)imidazole-4-carboxylate + L-aspartate + ATP = (2S)-2-[5-amino-1-(5-phospho-beta-D-ribosyl)imidazole-4-carboxamido]succinate + ADP + phosphate + 2 H(+) [RHEA:22628]
Step 2 of 2: adenylosuccinate lyase (EC 4.3.2.2). Genes: BIV23_07270 (A0A1S2QJZ1)
  (2S)-2-[5-amino-1-(5-phospho-beta-D-ribosyl)imidazole-4-carboxamido]succinate = 5-amino-1-(5-phospho-beta-D-ribosyl)imidazole-4-carboxamide + fumarate [RHEA:23920]
  N(6)-(1,2-dicarboxyethyl)-AMP = fumarate + AMP [RHEA:16853]

Sub-pathway: formate from 10-formyl-5,6,7,8-tetrahydrofolate
Step 1 of 1: formyltetrahydrofolate deformylase (EC 3.5.1.10). Genes: purU (BIV23_24795, A0A1S2QA20), purU (BIV23_19145, A0A1S2QCU2)
  (6R)-10-formyltetrahydrofolate + H2O = (6S)-5,6,7,8-tetrahydrofolate + formate + H(+) [RHEA:19833]
